Organism: Chryseobacterium shigense. Proteins placed by automatic annotation (unreviewed entries).

Sub-pathway: adenosylcobalamin from cob(II)yrinate a,c-diamide
Step 2 of 7: corrinoid adenosyltransferase (EC 2.5.1.17). Genes: SAMN05421639_10479 (A0A1N7IJY5), HNP36_001956 (A0A841N719)
  2 cob(II)alamin + reduced [electron-transfer flavoprotein] + 2 ATP = 2 adenosylcob(III)alamin + 2 triphosphate + oxidized [electron-transfer flavoprotein] + 3 H(+) [RHEA:28671]
  2 cob(II)yrinate a,c diamide + reduced [electron-transfer flavoprotein] + 2 ATP = 2 adenosylcob(III)yrinate a,c-diamide + 2 triphosphate + oxidized [electron-transfer flavoprotein] + 3 H(+) [RHEA:11528]
Step 7 of 7: adenosylcobinamide-GDP ribazoletransferase (EC 2.7.8.26). Genes: cobS (SAMN05421639_102387, A0A1N7I6X7)
  alpha-ribazole 5'-phosphate + adenosylcob(III)inamide-GDP = adenosylcob(III)alamin 5'-phosphate + GMP + H(+) [RHEA:23560]
  alpha-ribazole + adenosylcob(III)inamide-GDP = adenosylcob(III)alamin + GMP + H(+) [RHEA:16049]

Pathway: adenosylcobalamin biosynthesis (cofactor biosynthesis) in Chryseobacterium shigense.
